Fatty acid biosynthesis in Bergeyella cardium

Class: Lipid metabolism. Proteins placed by automatic annotation (unreviewed entries).

Member: beta-ketoacyl-[acyl-carrier-protein] synthase III (EC 2.3.1.180). Genes: fabH (DBX24_08015, A0A6P1QXF2)
  malonyl-[ACP] + acetyl-CoA + H(+) = 3-oxobutanoyl-[ACP] + CO2 + CoA [RHEA:12080]
Member: 3-oxoacyl-[acyl-carrier-protein] reductase (EC 1.1.1.100). Genes: fabG (DBX24_04115, A0A6P1QUG0)
  a (3R)-hydroxyacyl-[ACP] + NADP(+) = a 3-oxoacyl-[ACP] + NADPH + H(+) [RHEA:17397]
Member: beta-ketoacyl-[acyl-carrier-protein] synthase I (EC 2.3.1.41); beta-ketoacyl-[acyl-carrier-protein] synthase II (EC 2.3.1.179). Genes: fabF (DBX24_03110, A0A6P1QS27)
  a fatty acyl-[ACP] + malonyl-[ACP] + H(+) = a 3-oxoacyl-[ACP] + holo-[ACP] + CO2 [RHEA:22836]
  (9Z)-hexadecenoyl-[ACP] + malonyl-[ACP] + H(+) = 3-oxo-(11Z)-octadecenoyl-[ACP] + holo-[ACP] + CO2 [RHEA:55040]
Other members. Genes: acpP (DBX24_03105, A0A6P1QTE1), accB (DBX24_04690, A0A6P1QTW4)
